# MAPK signaling pathway - Cebus imitator (Panamanian white-faced capuchin)
KEGG pathway cimi04010
Organism: Cebus imitator (Panamanian white-faced capuchin) (Eukaryotes > Animals > Mammals > Primates)
Derived from the reference map by orthology, which does not show that the pathway is active here.
Class: Environmental Information Processing > Signal transduction

[Interactions and regulation (reference wiring, genes placed by orthology)]
3',5'-Cyclic AMP activates RAPGEF2 and PRKACA group (PRKACA, PRKACB, PRKACG, 108284294 [PKA], 108309036 [PKA]).
RAPGEF2 activates HRAS group (HRAS, KRAS, NRAS, RRAS, RRAS2, MRAS, 108289201 [NRAS], 108299971 [RRAS2]).
HRAS group activates BRAF, RAF1 and ARAF.
HRAS group is linked to MAP3K1 (relation type not given).
ARAF activates 108282680 [MAP2K1] and MAP2K2 by phosphorylation.
MAP2K2 phosphorylates MAPK1/MAPK3.
MAPK1/MAPK3 binds LAMTOR3/108292993 [LAMTOR3]/108310826 [LAMTOR3].
MAPK1/MAPK3 phosphorylates MAPT, STMN1/108304261 [STMN1], PLA2G4F group (PLA2G4F, PLA2G4A, PLA2G4D, PLA2G4B, PLA2G4E), MKNK2/MKNK1, RPS6KA2 group (RPS6KA2, RPS6KA6, RPS6KA1, RPS6KA3), ELK1, ELK4 and the complex of MYC + MAX.
LAMTOR3/108292993 [LAMTOR3]/108310826 [LAMTOR3] binds 108282680 [MAP2K1] and MAP2K2.
108282680 [MAP2K1] phosphorylates MAPK1/MAPK3.
RPS6KA2 group phosphorylates ATF4/108293817 [ATF4].
MKNK2/MKNK1 phosphorylates ATF4/108293817 [ATF4].
RAF1 phosphorylates 108282680 [MAP2K1] and MAP2K2.
BRAF phosphorylates 108282680 [MAP2K1] and MAP2K2.
MAP3K1 phosphorylates CHUK/IKBKB/IKBKG, MAP2K4, 108282680 [MAP2K1] and MAP2K2.
CHUK/IKBKB/IKBKG acts indirectly on NFKB1 group (NFKB1, NFKB2, RELA, RELB).
MAP2K4 binds MAPK8IP3, CRKL/CRK, FLNA and ARRB2/ARRB1.
MAP2K4 phosphorylates MAPK8/MAPK9/MAPK10.
MAPK8IP3 binds MAP3K1.
MAPK8/MAPK9/MAPK10 binds MAPK8IP3 and CRKL/CRK.
MAPK8/MAPK9/MAPK10 phosphorylates JUN/FOS, JUND, ELK1 and TP53.
MAPK8/MAPK9/MAPK10 inhibits NFATC1 and NFATC3 by phosphorylation.
PRKACA group phosphorylates RAP1A/RAP1B.
RAP1A/RAP1B activates BRAF.
Diacylglycerol activates PRKCA/PRKCB/PRKCG and PRKACA group.
PRKCA/PRKCB/PRKCG phosphorylates HRAS group and RAF1.
CACNA1A group (CACNA1A, CACNA1B, CACNA1C, CACNA1D, CACNA1E, CACNA1F, CACNA1G, CACNA1H, CACNA1I, CACNA1S, CACNA2D1, CACNA2D2, CACNA2D4, CACNB1, CACNB2, CACNB4, CACNG1, CACNG2, CACNG3, CACNG4, CACNG5, CACNG6, CACNG7, CACNG8, 108314525 [CACNA2D3]) is linked to RASGRF2/108289664 [RASGRF1] and RASGRP1 group (RASGRP1, RASGRP2, RASGRP3, RASGRP4) via Calcium cation.
RASGRP1 group activates HRAS group.
RASGRF2/108289664 [RASGRF1] activates HRAS group.
EGF group (EGF, TGFA, EREG, AREG, FGF1, FGF2, FGF3, FGF4, FGF22, FGF16, FGF5, FGF8, FGF10, FGF20, FGF7, FGF6, FGF18, FGF9, FGF17, FGF19, FGF21, FGF23, NGF, BDNF, NTF3, NTF4, INS, IGF1, IGF2, PDGFA, PDGFB, PDGFC, PDGFD, CSF1, KITLG, FLT3LG, VEGFA, VEGFB, PGF, VEGFD, VEGFC, HGF, ANGPT1, ANGPT2, ANGPT4, EFNA3, EFNA4, EFNA1, EFNA5, GDNF, NRTN, ARTN, PSPN) activates EGFR group (EGFR, ERBB2, ERBB3, ERBB4, FGFR1, FGFR2, FGFR3, FGFR4, NGFR, NTRK1, NTRK2, INSR, IGF1R, PDGFRA, PDGFRB, CSF1R, KIT, FLT3, FLT1, FLT4, KDR, MET, TEK, EPHA2, RET).
GNA12/GNG12 activates RASA2.
RASA2 inhibits HRAS group.
SOS2/SOS1 binds GRB2.
SOS2/SOS1 activates HRAS group.
GRB2 binds EGFR group.
NF1 inhibits HRAS group.
RASA1 inhibits HRAS group.
PTPRR group (PTPRR, PTPN5, PTPN7, DUSP3) inhibits MAPK1/MAPK3 by dephosphorylation.
DUSP1 group (DUSP1, DUSP5, DUSP8, DUSP2, DUSP16, DUSP4, DUSP7, DUSP6, DUSP9, DUSP10) inhibits MAPK1/MAPK3 by dephosphorylation.
HSPA6 group (HSPA6, HSPA8, 108291804 [HSPA1_6_8], 108292110 [HSPA1_6_8], 108299822 [HSPA1_6_8], 108299823 [HSPA1_6_8], 108299825 [HSPA1_6_8], 108303918 [HSPA1_6_8], 108305837 [HSPA1_6_8], 108314196 [HSPA1_6_8]) inhibits MAPK8/MAPK9/MAPK10.
PPP3CA group (PPP3CA, PPP3CB, PPP3CC, PPP3R1, PPP3R2) dephosphorylates NFATC1 and NFATC3.
The complex of SRF + ELK4 + ELK1 induces expression of FOS.
SRF binds ELK1 and ELK4.
RAC1 group (RAC1, RAC2, RAC3, 108303482 [RAC1], 108296617 [CDC42], 108317207 [CDC42]) activates MAP3K1 and PAK1/PAK2.
PAK1/PAK2 phosphorylates MAP3K2/MAP3K3.
MAP4K4 phosphorylates MAP3K1.
MAP4K3 phosphorylates MAP3K1.
MAP3K9/MAP3K10/MAP3K21 phosphorylates MAP2K7.
MAP2K7 binds MAPK8IP3.
MAP2K7 phosphorylates MAPK8/MAPK9/MAPK10.
MAP3K8 phosphorylates MAP3K14, CHUK/IKBKB/IKBKG, 108282680 [MAP2K1] and MAP2K2.
MAP3K14 acts indirectly on NFKB1 group.
MAP3K14 phosphorylates CHUK/IKBKB/IKBKG.
PPM1A inhibits MAP2K3, MAP2K6, MAP2K7 and MAP2K4 by dephosphorylation.
MAP2K6 phosphorylates MAPK11 group (MAPK11, MAPK12, MAPK13, MAPK14).
MAPK11 group phosphorylates ATF2, ELK1, TP53, ELK4, DDIT3, MAX, MEF2C, MAPKAPK5, MAPKAPK2/MAPKAPK3, RPS6KA5/RPS6KA4 and CDC25B.
RPS6KA5/RPS6KA4 phosphorylates ATF4/108293817 [ATF4].
MAPKAPK2/MAPKAPK3 phosphorylates HSPB1 and ATF4/108293817 [ATF4].
MAPKAPK5 phosphorylates HSPB1.
MAP2K3 phosphorylates MAPK11 group.
MAPK8IP1 binds MAPK8/MAPK9/MAPK10, MAP2K7, MAP3K11 and MAP4K1.
MAP4K1 phosphorylates MAP3K11.
MAP3K11 binds MAPK8IP3.
MAP3K11 phosphorylates MAP2K7.
DUSP5 group (DUSP5, DUSP8, DUSP2, DUSP16, DUSP4, DUSP7, DUSP9, DUSP10) inhibits MAPK8/MAPK9/MAPK10 and MAPK11 group by dephosphorylation.
MECOM inhibits MAPK8/MAPK9/MAPK10.
TNF activates TNFRSF1A.
TNFRSF1A is linked to TRADD (relation type not given).
TRADD activates TRAF2.
TRADD indirectly activates CASP3/108310786 [CASP3].
CASP3/108310786 [CASP3] activates STK4/STK3, PAK1/PAK2 and MAP3K1.
TRAF2 activates MAP4K2, MAP3K5, MAP3K1 and TAB1.
TAB1 activates MAP3K7.
MAP3K7 phosphorylates MAP3K14, CHUK/IKBKB/IKBKG, MAP2K3, MAP2K6 and NLK.
MAP3K5 phosphorylates MAP2K3 and MAP2K6.
IL1A/IL1B activates IL1R1/IL1RAP.
IL1R1/IL1RAP activates MYD88.
MYD88 activates IRAK1/IRAK4.
IRAK1/IRAK4 indirectly activates TRAF6.
TRAF6 binds TAB1.
FASLG/108305379 [TNFSF6] activates FAS.
FAS activates DAXX.
DAXX activates MAP3K5.
TGFB1/TGFB2/TGFB3 activates TGFBR2/TGFBR1.
TGFBR2/TGFBR1 activates DAXX.
Lipopolysaccharide activates CD14.
CD14 acts indirectly on TAB1.
MAP3K12/MAP3K13 phosphorylates MAP2K7.
MAP3K20 phosphorylates MAP2K7.
MAP3K6 phosphorylates MAP2K3 and MAP2K6.
AKT2/AKT1/AKT3 inhibits MAP3K5 and MAP2K4 by phosphorylation.
PTPRR group inhibits MAPK8/MAPK9/MAPK10 and MAPK11 group by dephosphorylation.
GADD45B/GADD45G/GADD45A activates MAP3K4.
MAP3K4 activates MAP2K3 and MAP2K6 by phosphorylation.
TAB2 binds TRAF6.
TAB2 activates MAP3K7.
ECSIT binds TRAF6.
TAOK2/TAOK3/TAOK1 activates MAP2K3 and MAP2K6 by phosphorylation.
PPM1B inhibits MAP3K7 by dephosphorylation.
PPP5C inhibits MAP3K5 by dephosphorylation.
MAP2K5 phosphorylates MAPK7.
MAPK7 phosphorylates NR4A1.

[Genes]
CASP3 (108288114): caspase-3 isoform X2 [K02187; EC 3.4.22.56]
108310786: caspase-3-like [K02187; EC 3.4.22.56]
DAXX (108300048): death domain-associated protein 6 [K02308]
NFKB1 (108289254): nuclear factor NF-kappa-B p105 subunit isoform X1 [K02580]
NGF (108301149): beta-nerve growth factor [K02582]
NGFR (108312274): tumor necrosis factor receptor superfamily member 16 [K02583]
PRKCA (108281637): protein kinase C alpha type [K02677; EC 2.7.11.13]
HRAS (108288791): GTPase HRas isoform X1 [K02833]
SOS2 (108287976): son of sevenless homolog 2 isoform X1 [K03099]
SOS1 (108293763): son of sevenless homolog 1 [K03099]
TNF (108299857): tumor necrosis factor [K03156]
TNFRSF1A (108316345): tumor necrosis factor receptor superfamily member 1A [K03158]
TRADD (108311730): tumor necrosis factor receptor type 1-associated DEATH domain protein isoform X2 [K03171]
TRAF2 (108287258): TNF receptor-associated factor 2 isoform X2 [K03173; EC 2.3.2.27]
TRAF6 (108305750): TNF receptor-associated factor 6 isoform X1 [K03175; EC 2.3.2.27]
NTRK1 (108290257): high affinity nerve growth factor receptor [K03176; EC 2.7.10.1]
108291804: LOW QUALITY PROTEIN: heat shock cognate 71 kDa protein-like [K03283]
108292110: LOW QUALITY PROTEIN: heat shock cognate 71 kDa protein-like [K03283]
HSPA6 (108293618): heat shock 70 kDa protein 6 [K03283]
108299822: heat shock 70 kDa protein 1A [K03283]
108299823: heat shock 70 kDa protein 1-like [K03283]
108299825: heat shock 70 kDa protein 1A [K03283]
HSPA8 (108300687): LOW QUALITY PROTEIN: heat shock cognate 71 kDa protein [K03283]
108303918: LOW QUALITY PROTEIN: heat shock cognate 71 kDa protein-like [K03283]
108305837: heat shock cognate 71 kDa protein-like [K03283]
108314196: heat shock cognate 71 kDa protein-like [K03283]
CACNA1A (108281958): voltage-dependent calcium channel P/Q type alpha-1A [K04344]
PRKACA (108281936): cAMP-dependent protein kinase catalytic subunit alpha isoform X1 [K04345; EC 2.7.11.11]
PRKACB (108283458): cAMP-dependent protein kinase catalytic subunit beta isoform X1 [K04345; EC 2.7.11.11]
108284294: LOW QUALITY PROTEIN: cAMP-dependent protein kinase catalytic subunit gamma-like [K04345; EC 2.7.11.11]
108309036: LOW QUALITY PROTEIN: cAMP-dependent protein kinase catalytic subunit gamma-like [K04345; EC 2.7.11.11]
PRKACG (108314512): LOW QUALITY PROTEIN: cAMP-dependent protein kinase catalytic subunit gamma [K04345; EC 2.7.11.11]
GNA12 (108308110): guanine nucleotide-binding protein subunit alpha-12 [K04346]
GNG12 (108307078): guanine nucleotide-binding protein G(I)/G(S)/G(O) subunit gamma-12 [K04347]
PPP3CA (108291170): serine/threonine-protein phosphatase 2B catalytic subunit alpha isoform isoform X1 [K04348; EC 3.1.3.16]
PPP3CB (108296938): serine/threonine-protein phosphatase 2B catalytic subunit beta isoform isoform X1 [K04348; EC 3.1.3.16]
PPP3CC (108318563): serine/threonine-protein phosphatase 2B catalytic subunit gamma isoform isoform X1 [K04348; EC 3.1.3.16]
108289664: Ras-specific guanine nucleotide-releasing factor 1 [K04349]
RASGRP1 (108306123): RAS guanyl-releasing protein 1 [K04350]
RASA1 (108288911): Ras GTPase-activating protein 1 [K04352]
RAP1A (108301226): ras-related protein Rap-1A [K04353]
BDNF (108311306): brain-derived neurotrophic factor isoform X1 [K04355]
NTF3 (108316354): neurotrophin-3 isoform X1 [K04356]
EGF (108290027): pro-epidermal growth factor isoform X1 [K04357]
FGF3 (108294131): fibroblast growth factor 3 [K04358]
FGF4 (108294146): fibroblast growth factor 4 [K04358]
FGF22 (108297500): fibroblast growth factor 22 isoform X1 [K04358]
FGF16 (108298112): fibroblast growth factor 16 [K04358]
FGF5 (108305527): fibroblast growth factor 5 isoform X1 [K04358]
FGF8 (108306328): fibroblast growth factor 8 isoform X1 [K04358]
FGF10 (108307737): fibroblast growth factor 10 [K04358]
FGF20 (108311978): fibroblast growth factor 20 [K04358]
FGF7 (108314807): fibroblast growth factor 7 [K04358]
FGF6 (108316319): fibroblast growth factor 6 [K04358]
FGF18 (108317321): fibroblast growth factor 18 isoform X1 [K04358]
FGF9 (108317559): fibroblast growth factor 9 [K04358]
FGF17 (108318544): fibroblast growth factor 17 isoform X1 [K04358]
PDGFA (108289011): platelet-derived growth factor subunit A isoform X1 [K04359]
NTRK2 (108289188): BDNF/NT-3 growth factors receptor isoform X1 [K04360; EC 2.7.10.1]
EGFR (108294535): epidermal growth factor receptor isoform X1 [K04361; EC 2.7.10.1]
FGFR1 (108309970): fibroblast growth factor receptor 1 isoform X2 [K04362; EC 2.7.10.1]
PDGFRA (108312367): platelet-derived growth factor receptor alpha [K04363; EC 2.7.10.1]
GRB2 (108309416): growth factor receptor-bound protein 2 [K04364]
BRAF (108283419): serine/threonine-protein kinase B-raf isoform X1 [K04365; EC 2.7.11.1]
RAF1 (108284634): RAF proto-oncogene serine/threonine-protein kinase isoform X1 [K04366; EC 2.7.11.1]
108282680: dual specificity mitogen-activated protein kinase kinase 1-like [K04368; EC 2.7.12.2]
MAP2K2 (108288453): dual specificity mitogen-activated protein kinase kinase 2 [K04369; EC 2.7.12.2]
LAMTOR3 (108291177): ragulator complex protein LAMTOR3 [K04370]
108292993: ragulator complex protein LAMTOR3 [K04370]
108310826: ragulator complex protein LAMTOR3 [K04370]
MAPK1 (108296197): mitogen-activated protein kinase 1 [K04371; EC 2.7.11.24]
MAPK3 (108296669): mitogen-activated protein kinase 3 [K04371; EC 2.7.11.24]
MKNK2 (108293175): MAP kinase-interacting serine/threonine-protein kinase 2 isoform X1 [K04372; EC 2.7.11.1]
MKNK1 (108312786): MAP kinase-interacting serine/threonine-protein kinase 1 isoform X1 [K04372; EC 2.7.11.1]
RPS6KA2 (108289031): ribosomal protein S6 kinase alpha-2 isoform X2 [K04373; EC 2.7.11.1]
RPS6KA6 (108294657): LOW QUALITY PROTEIN: ribosomal protein S6 kinase alpha-6 [K04373; EC 2.7.11.1]
RPS6KA1 (108308798): ribosomal protein S6 kinase alpha-1 [K04373; EC 2.7.11.1]
RPS6KA3 (108312659): ribosomal protein S6 kinase alpha-3 [K04373; EC 2.7.11.1]
108293817: cyclic AMP-dependent transcription factor ATF-4 [K04374]
ATF4 (108315292): cyclic AMP-dependent transcription factor ATF-4 [K04374]
ELK1 (108295535): ETS domain-containing protein Elk-1 [K04375]
ELK4 (108302062): ETS domain-containing protein Elk-4 [K04376]
MYC (108283896): myc proto-oncogene protein [K04377]
SRF (108317121): serum response factor [K04378]
FOS (108304440): proto-oncogene c-Fos [K04379]
MAPT (108318302): microtubule-associated protein tau isoform X1 [K04380]
108304261: stathmin-like [K04381]
STMN1 (108308703): stathmin isoform X1 [K04381]
IL1A (108318635): interleukin-1 alpha [K04383]
IL1R1 (108317428): interleukin-1 receptor type 1 isoform X1 [K04386]
TGFBR2 (108299396): TGF-beta receptor type-2 isoform X1 [K04388; EC 2.7.11.30]
108305379: tumor necrosis factor ligand superfamily member 6-like [K04389]
FASLG (108305380): tumor necrosis factor ligand superfamily member 6 [K04389]
FAS (108290337): tumor necrosis factor receptor superfamily member 6 [K04390]
CD14 (108310098): monocyte differentiation antigen CD14 [K04391]
108303482: ras-related C3 botulinum toxin substrate 1-like [K04392]
RAC1 (108307873): ras-related C3 botulinum toxin substrate 1 [K04392]
108296617: cell division control protein 42 homolog [K04393]
108317207: cell division control protein 42 homolog [K04393]
GADD45B (108288511): growth arrest and DNA damage-inducible protein GADD45 beta [K04402]
GADD45G (108304315): growth arrest and DNA damage-inducible protein GADD45 gamma [K04402]
GADD45A (108307085): growth arrest and DNA damage-inducible protein GADD45 alpha [K04402]
TAB1 (108315297): TGF-beta-activated kinase 1 and MAP3K7-binding protein 1 [K04403]
TAB2 (108287389): TGF-beta-activated kinase 1 and MAP3K7-binding protein 2 isoform X1 [K04404]
ECSIT (108281982): evolutionarily conserved signaling intermediate in Toll pathway [K04405]
MAP4K3 (108307267): mitogen-activated protein kinase kinase kinase kinase 3 isoform X1 [K04406; EC 2.7.11.1]
MAP4K4 (108317431): mitogen-activated protein kinase kinase kinase kinase 4 isoform X1 [K04407; EC 2.7.11.1]
MAP4K1 (108287885): mitogen-activated protein kinase kinase kinase kinase 1 isoform X1 [K04408; EC 2.7.11.1]
PAK1 (108307420): serine/threonine-protein kinase PAK 1 isoform X1 [K04409; EC 2.7.11.1]
PAK2 (108300154): serine/threonine-protein kinase PAK 2 [K04410; EC 2.7.11.1]
STK4 (108313005): serine/threonine kinase 4 [K04411]
STK3 (108286879): serine/threonine kinase 3 [K04412]
MAP4K2 (108310276): mitogen-activated protein kinase kinase kinase kinase 2 isoform X1 [K04414; EC 2.7.11.1]
MAP3K8 (108309141): mitogen-activated protein kinase kinase kinase 8 [K04415; EC 2.7.11.25]
MAP3K1 (108317984): mitogen-activated protein kinase kinase kinase 1 [K04416; EC 2.7.11.25]
MAP3K9 (108304520): mitogen-activated protein kinase kinase kinase 9 [K04417; EC 2.7.11.25]
MAP3K10 (108285672): mitogen-activated protein kinase kinase kinase 10 [K04418; EC 2.7.11.25]
MAP3K11 (108310404): mitogen-activated protein kinase kinase kinase 11 [K04419; EC 2.7.11.25]
MAP3K2 (108317750): mitogen-activated protein kinase kinase kinase 2 [K04420; EC 2.7.11.25]
MAP3K3 (108318261): mitogen-activated protein kinase kinase kinase 3 isoform X1 [K04421; EC 2.7.11.25]
MAP3K13 (108311095): mitogen-activated protein kinase kinase kinase 13 isoform X1 [K04422; EC 2.7.11.25]
MAP3K12 (108284878): mitogen-activated protein kinase kinase kinase 12 isoform X1 [K04423; EC 2.7.11.25]
MAP3K20 (108310990): mitogen-activated protein kinase kinase kinase 20 isoform X1 [K04424; EC 2.7.11.25]
MAP3K6 (108308732): mitogen-activated protein kinase kinase kinase 6 isoform X1 [K04425; EC 2.7.11.25]
MAP3K5 (108305646): mitogen-activated protein kinase kinase kinase 5 [K04426; EC 2.7.11.25]
MAP3K7 (108311469): mitogen-activated protein kinase kinase kinase 7 isoform X1 [K04427; EC 2.7.11.25]
MAP3K4 (108310811): mitogen-activated protein kinase kinase kinase 4 isoform X1 [K04428; EC 2.7.11.25]
TAOK2 (108296660): serine/threonine-protein kinase TAO2 isoform X1 [K04429; EC 2.7.11.1]
TAOK3 (108304940): serine/threonine-protein kinase TAO3 [K04429; EC 2.7.11.1]
TAOK1 (108313583): serine/threonine-protein kinase TAO1 [K04429; EC 2.7.11.1]
MAP2K4 (108306463): dual specificity mitogen-activated protein kinase kinase 4 isoform X1 [K04430; EC 2.7.12.2]
MAP2K7 (108283651): dual specificity mitogen-activated protein kinase kinase 7 isoform X1 [K04431; EC 2.7.12.2]
MAP2K3 (108290685): dual specificity mitogen-activated protein kinase kinase 3 isoform X1 [K04432; EC 2.7.12.2]
MAP2K6 (108281677): dual specificity mitogen-activated protein kinase kinase 6 isoform X1 [K04433; EC 2.7.12.2]
MAPK8IP1 (108304882): mitogen-activated protein kinase 8 interacting protein 1 [K04434]
MAPK8IP3 (108291000): mitogen-activated protein kinase 8 interacting protein 3 [K04436]
FLNA (108298805): LOW QUALITY PROTEIN: filamin-A [K04437]
CRKL (108296215): crk-like protein [K04438]
CRK (108313339): adapter molecule crk isoform X1 [K04438]
ARRB2 (108281274): beta-arrestin [K04439]
ARRB1 (108307594): beta-arrestin [K04439]
MAPK8 (108286678): mitogen-activated protein kinase 8 isoform X1 [K04440; EC 2.7.11.24]
MAPK9 (108295228): mitogen-activated protein kinase 9 isoform X2 [K04440; EC 2.7.11.24]
MAPK10 (108315696): mitogen-activated protein kinase 10 isoform X1 [K04440; EC 2.7.11.24]
MAPK11 (108286818): mitogen-activated protein kinase 11 isoform X1 [K04441; EC 2.7.11.24]
MAPK12 (108286819): mitogen-activated protein kinase 12 isoform X1 [K04441; EC 2.7.11.24]
MAPK13 (108300002): mitogen-activated protein kinase 13 [K04441; EC 2.7.11.24]
MAPK14 (108300003): mitogen-activated protein kinase 14 isoform X1 [K04441; EC 2.7.11.24]
MAPKAPK5 (108313981): MAP kinase-activated protein kinase 5 isoform X1 [K04442; EC 2.7.11.1]
MAPKAPK2 (108302080): MAP kinase-activated protein kinase 2 [K04443; EC 2.7.11.1]
MAPKAPK3 (108282077): MAP kinase-activated protein kinase 3 isoform X3 [K04444; EC 2.7.11.1]
RPS6KA5 (108316813): ribosomal protein S6 kinase alpha-5 isoform X1 [K04445; EC 2.7.11.1]
NFATC1 (108286599): nuclear factor of activated T-cells, cytoplasmic 1 isoform X1 [K04446]
JUN (108314896): transcription factor AP-1 [K04448]
JUND (108284545): transcription factor jun-D [K04449]
ATF2 (108311016): cyclic AMP-dependent transcription factor ATF-2 isoform X1 [K04450]
TP53 (108306559): cellular tumor antigen p53 isoform X1 [K04451]
DDIT3 (108309731): LOW QUALITY PROTEIN: DNA damage-inducible transcript 3 protein [K04452]
MAX (108308255): protein max isoform X1 [K04453]
MEF2C (108289016): myocyte-specific enhancer factor 2C isoform X1 [K04454]
HSPB1 (108307927): heat shock protein beta-1 [K04455]
AKT2 (108285792): RAC-beta serine/threonine-protein kinase isoform X1 [K04456; EC 2.7.11.1]
AKT1 (108287186): RAC-alpha serine/threonine-protein kinase [K04456; EC 2.7.11.1]
AKT3 (108306856): RAC-gamma serine/threonine-protein kinase isoform X1 [K04456; EC 2.7.11.1]
PPM1A (108308196): protein phosphatase 1A [K04457; EC 3.1.3.16]
PTPRR (108289760): receptor-type tyrosine-protein phosphatase R [K04458; EC 3.1.3.48]
DUSP5 (108283370): dual specificity protein phosphatase 5 [K04459; EC 3.1.3.16, 3.1.3.48]
DUSP8 (108288748): dual specificity protein phosphatase 8 [K04459; EC 3.1.3.16, 3.1.3.48]
DUSP2 (108301066): dual specificity protein phosphatase 2 [K04459; EC 3.1.3.16, 3.1.3.48]
DUSP16 (108303960): dual specificity protein phosphatase 16 [K04459; EC 3.1.3.16, 3.1.3.48]
DUSP4 (108309430): dual specificity protein phosphatase 4 [K04459; EC 3.1.3.16, 3.1.3.48]
DUSP7 (108316059): dual specificity protein phosphatase 7 [K04459; EC 3.1.3.16, 3.1.3.48]
PPP5C (108285378): serine/threonine-protein phosphatase 5 [K04460; EC 3.1.3.16]
PPM1B (108315489): protein phosphatase 1B isoform X1 [K04461; EC 3.1.3.16]
MECOM (108285007): histone-lysine N-methyltransferase MECOM isoform X1 [K04462; EC 2.1.1.367]
MAP2K5 (108296469): dual specificity mitogen-activated protein kinase kinase 5 isoform X1 [K04463; EC 2.7.12.2]
MAPK7 (108293479): mitogen-activated protein kinase 7 isoform X1 [K04464; EC 2.7.11.24]
NR4A1 (108316108): nuclear receptor subfamily 4 group A member 1 isoform X2 [K04465]
MAP3K14 (108318325): mitogen-activated protein kinase kinase kinase 14 [K04466; EC 2.7.11.25]
CHUK (108306378): inhibitor of nuclear factor kappa-B kinase subunit alpha [K04467; EC 2.7.11.10]
NLK (108296907): serine/threonine-protein kinase NLK isoform X1 [K04468; EC 2.7.11.24]
NFKB2 (108306313): nuclear factor NF-kappa-B p100 subunit isoform X1 [K04469]
IL1B (108318634): interleukin-1 beta [K04519]
INS (108288726): insulin [K04526]
INSR (108304133): insulin receptor [K04527; EC 2.7.10.1]
TGFBR1 (108303878): TGF-beta receptor type-1 isoform X1 [K04674; EC 2.7.11.30]
IL1RAP (108302897): interleukin 1 receptor accessory protein [K04723]
MYD88 (108289112): myeloid differentiation primary response protein MyD88 [K04729]
IRAK1 (108294753): interleukin-1 receptor-associated kinase 1 isoform X1 [K04730; EC 2.7.11.1]
IRAK4 (108305262): interleukin-1 receptor-associated kinase 4 isoform X1 [K04733; EC 2.7.11.1]
RELA (108310400): transcription factor p65 isoform X2 [K04735]
CACNA1B (108287297): voltage-dependent calcium channel N type alpha-1B [K04849]
CACNA1C (108315880): voltage-dependent calcium channel L type alpha-1C [K04850]
CACNA1D (108281194): voltage-dependent calcium channel L type alpha-1D [K04851]
CACNA1E (108301329): voltage-dependent calcium channel R type alpha-1E [K04852]
CACNA1F (108293049): voltage-dependent calcium channel L type alpha-1F [K04853]
CACNA1G (108312309): voltage-dependent calcium channel T type alpha-1G [K04854]
CACNA1H (108290895): voltage-dependent calcium channel T type alpha-1H [K04855]
CACNA1I (108315291): voltage-dependent calcium channel T type alpha-1I [K04856]
CACNA1S (108283204): voltage-dependent calcium channel L type alpha-1S [K04857]
CACNA2D1 (108300338): voltage-dependent calcium channel alpha-2/delta-1 [K04858]
CACNA2D2 (108306246): voltage-dependent calcium channel alpha-2/delta-2 [K04859]
108314525: voltage-dependent calcium channel alpha-2/delta-3 [K04860]
CACNA2D4 (108315845): voltage-dependent calcium channel alpha-2/delta-4 [K04861]
CACNB1 (108281604): voltage-dependent calcium channel beta-1 [K04862]
CACNB2 (108305213): voltage-dependent calcium channel beta-2 [K04863]
CACNB4 (108300436): voltage-dependent calcium channel beta-4 [K04865]
CACNG1 (108281634): voltage-dependent calcium channel gamma-1 [K04866]
CACNG2 (108296549): voltage-dependent calcium channel gamma-2 [K04867]
CACNG3 (108308536): voltage-dependent calcium channel gamma-3 [K04868]
CACNG4 (108281635): voltage-dependent calcium channel gamma-4 [K04869]
CACNG5 (108281636): voltage-dependent calcium channel gamma-5 [K04870]
CACNG6 (108282131): voltage-dependent calcium channel gamma-6 [K04871]
CACNG7 (108282130): voltage-dependent calcium channel gamma-7 [K04872]
CACNG8 (108282166): voltage-dependent calcium channel gamma-8 [K04873]
ERBB2 (108281617): receptor tyrosine-protein kinase erbB-2 isoform X1 [K05083; EC 2.7.10.1]
ERBB3 (108309759): receptor tyrosine-protein kinase erbB-3 [K05084; EC 2.7.10.1]
ERBB4 (108308938): receptor tyrosine-protein kinase erbB-4 isoform X1 [K05085; EC 2.7.10.1]
IGF1R (108294997): insulin-like growth factor 1 receptor [K05087; EC 2.7.10.1]
PDGFRB (108306401): platelet-derived growth factor receptor beta [K05089; EC 2.7.10.1]
CSF1R (108306404): macrophage colony-stimulating factor 1 receptor [K05090; EC 2.7.10.1]
KIT (108312361): mast/stem cell growth factor receptor Kit isoform X1 [K05091; EC 2.7.10.1]
FLT3 (108310422): receptor-type tyrosine-protein kinase FLT3 [K05092; EC 2.7.10.1]
FGFR2 (108289213): fibroblast growth factor receptor 2 [K05093; EC 2.7.10.1]
FGFR3 (108311571): fibroblast growth factor receptor 3 isoform X1 [K05094; EC 2.7.10.1]
FGFR4 (108292150): fibroblast growth factor receptor 4 [K05095; EC 2.7.10.1]
FLT1 (108310455): vascular endothelial growth factor receptor 1 isoform X1 [K05096; EC 2.7.10.1]
FLT4 (108296929): vascular endothelial growth factor receptor 3 isoform X1 [K05097; EC 2.7.10.1]
KDR (108312357): vascular endothelial growth factor receptor 2 isoform X1 [K05098; EC 2.7.10.1]
MET (108308984): hepatocyte growth factor receptor isoform X1 [K05099; EC 2.7.10.1]
EPHA2 (108287069): ephrin type-A receptor 2 isoform X1 [K05103; EC 2.7.10.1]
TEK (108289419): LOW QUALITY PROTEIN: angiopoietin-1 receptor [K05121; EC 2.7.10.1]
RET (108296697): proto-oncogene tyrosine-protein kinase receptor Ret [K05126; EC 2.7.10.1]
VEGFA (108317142): vascular endothelial growth factor A isoform X1 [K05448]
VEGFD (108291902): vascular endothelial growth factor D isoform X1 [K05449]
VEGFC (108313703): vascular endothelial growth factor C isoform X1 [K05449]
PDGFC (108302426): platelet-derived growth factor C isoform X1 [K05450]
PDGFD (108315446): platelet-derived growth factor D [K05450]
GDNF (108317612): glial cell line-derived neurotrophic factor isoform X1 [K05452]
CSF1 (108283129): macrophage colony-stimulating factor 1 [K05453]
FLT3LG (108283938): fms-related tyrosine kinase 3 ligand isoform X3 [K05454]
IGF1 (108294842): insulin-like growth factor I isoform X2 [K05459]
HGF (108300342): hepatocyte growth factor isoform X2 [K05460]
KITLG (108296237): kit ligand [K05461]
EFNA3 (108292473): ephrin-A3 isoform X1 [K05462]
EFNA4 (108292474): ephrin-A4 isoform X1 [K05462]
EFNA1 (108292476): ephrin-A1 [K05462]
EFNA5 (108303410): ephrin-A5 isoform X1 [K05462]
ANGPT1 (108304688): angiopoietin-1 isoform X1 [K05465]
ANGPT2 (108293106): angiopoietin-2 [K05466]
ANGPT4 (108293791): angiopoietin-4 [K05467]
CDC25B (108286779): M-phase inducer phosphatase 2 isoform X1 [K05866; EC 3.1.3.48]
PPP3R1 (108299682): calcineurin subunit B type 1 isoform X1 [K06268]
PPP3R2 (108303844): calcineurin subunit B type 2 [K06268]
IKBKB (108316185): inhibitor of nuclear factor kappa-B kinase subunit beta isoform X1 [K07209; EC 2.7.11.10]
IKBKG (108298093): NF-kappa-B essential modulator isoform X1 [K07210]
KRAS (108300272): GTPase KRas isoform X2 [K07827]
108289201: GTPase NRas-like [K07828]
NRAS (108301162): GTPase NRas isoform X2 [K07828]
RRAS (108298389): ras-related protein R-Ras [K07829]
108299971: ras-related protein R-Ras2-like [K07830]
RRAS2 (108302246): ras-related protein R-Ras2 isoform X1 [K07830]
MRAS (108304185): ras-related protein M-Ras [K07831]
RAP1B (108300232): ras-related protein Rap-1b [K07836]
RAC2 (108289469): ras-related C3 botulinum toxin substrate 2 [K07860]
RAC3 (108301641): ras-related C3 botulinum toxin substrate 3 isoform X1 [K07861]
RAPGEF2 (108302401): Rap guanine nucleotide exchange factor 2 [K08018]
NF1 (108313609): neurofibromin 1 [K08052]
RASA2 (108300812): Ras GTPase-activating protein 2 [K08053]
TGFA (108299641): protransforming growth factor alpha isoform X1 [K08774]
ARAF (108295532): serine/threonine-protein kinase A-Raf isoform X1 [K08845; EC 2.7.11.1]
RELB (108285322): transcription factor RelB [K09253]
AREG (108292190): amphiregulin [K09782]
EREG (108292191): proepiregulin [K09784]
RASGRF2 (108288616): Ras-specific guanine nucleotide-releasing factor 2 [K12326]
RASGRP2 (108310283): RAS guanyl-releasing protein 2 [K12361]
RASGRP3 (108308850): RAS guanyl-releasing protein 3 [K12362]
RASGRP4 (108287890): RAS guanyl-releasing protein 4 [K12363]
NTF4 (108283919): neurotrophin-4 [K12457]
TGFB1 (108285710): transforming growth factor beta-1 proprotein [K13375]
TGFB2 (108302657): transforming growth factor beta-2 proprotein isoform X1 [K13376]
TGFB3 (108304431): transforming growth factor beta-3 proprotein isoform X1 [K13377]
IGF2 (108288725): insulin-like growth factor II isoform X1 [K13769]
PLA2G4F (108294429): cytosolic phospholipase A2 zeta [K16342; EC 3.1.1.4]
PLA2G4A (108301380): cytosolic phospholipase A2 [K16342; EC 3.1.1.4]
PLA2G4D (108306117): cytosolic phospholipase A2 delta [K16342; EC 3.1.1.4]
PLA2G4B (108306197): cytosolic phospholipase A2 beta isoform X4 [K16342; EC 3.1.1.4]
PLA2G4E (108306204): cytosolic phospholipase A2 epsilon [K16342; EC 3.1.1.4]
RPS6KA4 (108310293): ribosomal protein S6 kinase alpha-4 isoform X1 [K16510; EC 2.7.11.1]
VEGFB (108310311): vascular endothelial growth factor B isoform X1 [K16858]
PGF (108304451): placenta growth factor isoform X1 [K16859]
NFATC3 (108311834): nuclear factor of activated T-cells, cytoplasmic 3 isoform X1 [K17333]
PDGFB (108315299): platelet-derived growth factor subunit B isoform X1 [K17386]
MAP3K21 (108302818): mitogen-activated protein kinase kinase kinase 21 [K17534; EC 2.7.11.25]
DUSP3 (108294295): dual specificity protein phosphatase 3 isoform X2 [K17614; EC 3.1.3.16, 3.1.3.48]
PTPN5 (108302298): tyrosine-protein phosphatase non-receptor type 5 isoform X1 [K18018; EC 3.1.3.48]
PTPN7 (108297450): tyrosine-protein phosphatase non-receptor type 7 isoform X1 [K18019; EC 3.1.3.48]
FGF1 (108307097): fibroblast growth factor 1 isoform X1 [K18496]
FGF2 (108304180): fibroblast growth factor 2 [K18497]
DUSP9 (108294749): dual specificity protein phosphatase 9 [K18498; EC 3.1.3.16, 3.1.3.48]
PRKCB (108308532): protein kinase C beta type isoform X1 [K19662; EC 2.7.11.13]
PRKCG (108282129): protein kinase C gamma type [K19663; EC 2.7.11.13]
DUSP10 (108302682): dual specificity protein phosphatase 10 [K20216; EC 3.1.3.16, 3.1.3.48]
DUSP1 (108317308): dual specificity protein phosphatase 1 [K21278; EC 3.1.3.16, 3.1.3.48]
DUSP6 (108292184): dual specificity protein phosphatase 6 [K21946; EC 3.1.3.16, 3.1.3.48]
FGF23 (108316317): fibroblast growth factor 23 [K22428]
FGF21 (108283895): fibroblast growth factor 21 [K22429]
FGF19 (108294129): fibroblast growth factor 19 [K22603]
NRTN (108304249): neurturin [K25414]
ARTN (108312706): artemin isoform X1 [K25415]
PSPN (108304136): persephin [K25416]
